Pinene, camphor and geraniol degradation - Halobaculum sp. CBA1158
KEGG pathway hacb00907
Organism: Halobaculum sp. CBA1158 (Prokaryotes > Archaea > Methanobacteriota > Halobaculum)
Derived from the reference map by orthology, which does not show that the pathway is active here.
Class: Metabolism > Metabolism of terpenoids and polyketides

Reactions:
- 7-Methyl-3-oxo-6-octenoyl-CoA => 5-Methylhex-4-enoyl-CoA. 7-Methyl-3-oxo-6-octenoyl-CoA + CoA <=> 5-Methylhex-4-enoyl-CoA + Acetyl-CoA (R08091, EC 2.3.1.16). Catalysed by acetyl-CoA acyltransferase: Hbl1158_14315.
- 5-Methyl-3-oxo-4-hexenoyl-CoA => 3-Methylcrotonyl-CoA. 5-Methyl-3-oxo-4-hexenoyl-CoA + CoA <=> 3-Methylcrotonyl-CoA + Acetyl-CoA (R08095, EC 2.3.1.16). Catalysed by acetyl-CoA acyltransferase: Hbl1158_14315.
